Organism: Balnearium lithotrophicum. Proteins placed by automatic annotation (unreviewed entries).

Other members. Genes: lspA (SAMN06269117_101100, A0A521AFP2)

Pathway: lipoprotein biosynthesis (signal peptide cleavage) (protein modification) in Balnearium lithotrophicum.
